Pyridoxal 5'-phosphate salvage in Amorphotheca resinae ATCC 22711

Class: Cofactor metabolism. Proteins placed by automatic annotation (unreviewed entries).

Sub-pathway: pyridoxal 5'-phosphate from pyridoxine 5'-phosphate
Step 1 of 1: pyridoxal 5'-phosphate synthase (EC 1.4.3.5). Genes: M430DRAFT_51386 (A0A2T3B0Z5)
  pyridoxine 5'-phosphate + O2 = pyridoxal 5'-phosphate + H2O2 [RHEA:15149]
  pyridoxamine 5'-phosphate + O2 + H2O = pyridoxal 5'-phosphate + H2O2 + NH4(+) [RHEA:15817]
